One carbon pool by folate in unclassified Lachnospiraceae (metagenomic species pangenome msp_0548)
Subsystem of Gut microbiome atlas model msp_0548, a genome-scale metabolic model of unclassified Lachnospiraceae (metagenomic species pangenome msp_0548). It holds 17 reactions.
The model file names no subsystems; reactions are grouped by the subsystem or pathway that their identifiers have in BiGG, VMH, KEGG or MetaCyc, so a group may be only a fragment of its pathway.

1. 5,6,7,8-Tetrahydrofolate:NAD+ oxidoreductase (rxn00684), EC 1.5.1.3
   NADH + H+ + Dihydrofolate → NAD + Tetrahydrofolate  (cytosol)

2. Formate:tetrahydrofolate ligase (ADP-forming) (rxn00690), EC 3.5.4.9, 6.3.4.3
   ATP + Formate + Tetrahydrofolate → ADP + Phosphate + 10-Formyltetrahydrofolate  (cytosol)

3. 5,10-Methenyltetrahydrofolate 5-hydrolase(decyclizing) (rxn01211), EC 3.5.4.9, 6.3.4.3
   H2O + 5-10-Methenyltetrahydrofolate ⇌ H+ + 10-Formyltetrahydrofolate  (cytosol)

4. 10-Formyltetrahydrofolate:L-methionyl-tRNA N-formyltransferase (rxn06538), EC 2.1.2.9
   10-Formyltetrahydrofolate + L-Methionyl-tRNA → H+ + Tetrahydrofolate + N-Formylmethionyl-tRNA  (cytosol)

5. dihydrofolate reductase (rxn12649), EC 1.5.1.3
   2 NADP + Tetrahydrofolate → 2 NADPH + 2 H+ + Folate  (cytosol)

6. 5,6,7,8-Tetrahydrofolate:NAD+ oxidoreductase (rxn14120), EC 1.5.1.3
   2 NAD + Tetrahydrofolate ⇌ 2 NADH + 2 H+ + Folate  (cytosol)

7. 5,6,7,8-Tetrahydrofolate:NADP+ oxidoreductase (rxn00686), EC 1.5.1.3
   NADPH + H+ + Dihydrofolate → NADP + Tetrahydrofolate  (cytosol)

8. 5,10-methylenetetrahydrofolate:NADP+ oxidoreductase (rxn00907), EC 1.5.1.5
   NADP + 5-10-Methylenetetrahydrofolate ⇌ NADPH + 5-10-Methenyltetrahydrofolate  (cytosol)

9. S-Aminomethyldihydrolipoylprotein:(6S)-tetrahydrofolate (rxn01652), EC 2.1.2.10
   H2O + 5-10-Methenyltetrahydrofolate ⇌ H+ + 5-Formyltetrahydrofolate  (cytosol)

10. 5-Formyltetrahydrofolate cyclo-ligase (ADP-forming) (rxn01653), EC 6.3.3.2
   ATP + 5-Formyltetrahydrofolate → ADP + Phosphate + 5-10-Methenyltetrahydrofolate  (cytosol)

11. rxn03005, EC 2.1.2.2
   H2O + 5-10-Methenyltetrahydrofolate + GAR → 2 H+ + Tetrahydrofolate + N-Formyl-GAR  (cytosol)

12. 5-Formyltetrahydrofolate:L-glutamate N-formiminotransferase (rxn02283), EC 2.1.2.5
   L-Glutamate + 5-Formyltetrahydrofolate → H+ + Tetrahydrofolate + N-Formyl-L-glutamate  (cytosol)

13. 5-methyltetrahydrofolate:NADP+ oxidoreductase (rxn00910), EC 1.5.1.20, 1.7.99.5
   NADPH + H+ + 5-10-Methylenetetrahydrofolate → NADP + 5-Methyltetrahydrofolate  (cytosol)

14. Dihydrofolate:NAD+ oxidoreductase (rxn01601), EC 1.5.1.3
   NAD + Dihydrofolate → NADH + H+ + Folate  (cytosol)

15. Dihydrofolate:NADP+ oxidoreductase (rxn01602), EC 1.5.1.3
   NADP + Dihydrofolate → NADPH + H+ + Folate  (cytosol)

16. 5-Formiminotetrahydrofolate ammonia-lyase (cyclizing) (rxn01654), EC 4.3.1.4
   2 H+ + 5-Formiminotetrahydrofolate → NH3 + 5-10-Methenyltetrahydrofolate  (cytosol)

17. 5-methyltetrahydrofolate:NAD+ oxidoreductase (rxn04954), EC 1.5.1.20
   NADH + H+ + 5-10-Methylenetetrahydrofolate → NAD + 5-Methyltetrahydrofolate  (cytosol)